Organism: Oryza minuta

Inferred computationally, by protein orthology, from the curated rice pathway; names of forms and residue numbers follow that pathway's proteins.

Steps in order:

Step 1. aspartate kinase
L-Asp + ATP → L-aspartyl-4-phosphate + ADP
Location: cytosol
Catalysed by: aspartate kinase, aspartate kinase activity (EC 2.7.2.4)
Where:
  L-Asp = L-aspartate(1-)
  L-aspartyl-4-phosphate = 4-phospho-L-aspartic acid
  aspartate kinase = any of Homologues of aspartokinase (LOC_OS03G63330.1), Homologues of bifunctional aspartokinase/homoserine dehydrogenase (LOC_OS08G25390.1)
  Homologues of aspartokinase (LOC_OS03G63330.1) = any of MiLcomp141596_c0_seq29, MiLcomp141596_c0_seq1, MiLcomp141596_c0_seq5, MiLcomp141596_c0_seq20, MiLcomp141596_c0_seq30, MiLcomp141596_c0_seq42, MiLcomp141596_c0_seq7, MiLcomp141596_c0_seq41, MiLcomp141596_c0_seq22, MiLcomp141596_c0_seq45, MiLcomp135334_c0_seq1
  Homologues of bifunctional aspartokinase/homoserine dehydrogenase (LOC_OS08G25390.1) = any of MiLcomp142212_c0_seq3, MiLcomp142212_c0_seq2, MiLcomp142212_c0_seq1
Leads to: step 2
Leads on, in another pathway, to: aspartate-semialdehyde dehydrogenase plastidic

Step 2. aspartate-semialdehyde dehydrogenase
L-aspartyl-4-phosphate + NADPH + H+ → L-aspartate-semialdehyde + NADP+ + Pi
Location: cytosol
Catalysed by: aspartate-semialdehyde dehydrogenase, aspartate-semialdehyde dehydrogenase (NADP+) activity (EC 1.2.1.11)
Where:
  L-aspartate-semialdehyde = L-aspartic 4-semialdehyde
  aspartate-semialdehyde dehydrogenase = any of MiLcomp136611_c0_seq1, Homologues of semialdehyde dehydrogenase (LOC_OS03G55280.1)
  Homologues of semialdehyde dehydrogenase (LOC_OS03G55280.1) = any of MiLcomp128959_c0_seq1, MiLcomp120742_c0_seq2
Leads to: step 3
Leads on, in another pathway, to: dihydrodipicolinate synthase

Step 3. homoserine dehydrogenase
L-aspartate-semialdehyde + H+ + NAD(P)H → homoserine + NAD(P)+
Location: cytosol
Catalysed by: homoserine dehydrogenase, homoserine dehydrogenase activity (EC 1.1.1.3)
Where:
  NAD(P)H = any of NADH, NADPH
  homoserine = L-homoserine
  NAD(P)+ = any of NAD+, NADP+
  homoserine dehydrogenase = any of Homologues of bifunctional aspartokinase/homoserine dehydrogenase (LOC_OS12G03190.1), Homologues of bifunctional aspartokinase/homoserine dehydrogenase (LOC_OS08G25390.1)
  Homologues of bifunctional aspartokinase/homoserine dehydrogenase (LOC_OS12G03190.1) = any of MiLcomp115292_c0_seq3, MiLcomp142387_c0_seq6
Leads on, in another pathway, to: homoserine kinase

Participating genes (19): MiLcomp115292_c0_seq3, MiLcomp120742_c0_seq2, MiLcomp128959_c0_seq1, MiLcomp135334_c0_seq1, MiLcomp136611_c0_seq1, MiLcomp141596_c0_seq1, MiLcomp141596_c0_seq20, MiLcomp141596_c0_seq22, MiLcomp141596_c0_seq29, MiLcomp141596_c0_seq30, MiLcomp141596_c0_seq41, MiLcomp141596_c0_seq42, MiLcomp141596_c0_seq45, MiLcomp141596_c0_seq5, MiLcomp141596_c0_seq7, MiLcomp142212_c0_seq1, MiLcomp142212_c0_seq2, MiLcomp142212_c0_seq3, MiLcomp142387_c0_seq6

Pathway: Homoserine biosynthesis
Plant Reactome R-OMI-1119295; GO: L-homoserine biosynthetic process (GO:0009090)

Parent pathway: Amino acid biosynthesis